AMP biosynthesis via salvage pathway in Allorhizobium borbori

Class: Purine metabolism. Proteins placed by automatic annotation (unreviewed entries).

Sub-pathway: AMP from ADP
Step 1 of 1: adenylate kinase (EC 2.7.4.3). Genes: adk (GGQ66_001452, A0A7W6P1L0)
  AMP + ATP = 2 ADP [RHEA:12973]
